Tetrahydrofolate biosynthesis in Natronincola ferrireducens

Class: Cofactor biosynthesis. Proteins placed by automatic annotation (unreviewed entries).

Sub-pathway: 2-amino-4-hydroxy-6-hydroxymethyl-7,8-dihydropteridine diphosphate from 7,8-dihydroneopterin triphosphate
Step 3 of 4: dihydroneopterin aldolase (EC 4.1.2.25). Genes: SAMN05660472_01753 (A0A1G9DVV1)
  7,8-dihydroneopterin = 6-hydroxymethyl-7,8-dihydropterin + glycolaldehyde [RHEA:10540]
Step 4 of 4: 2-amino-4-hydroxy-6-hydroxymethyldihydropteridine diphosphokinase (EC 2.7.6.3). Genes: SAMN05660472_01754 (A0A1G9DVY8)
  6-hydroxymethyl-7,8-dihydropterin + ATP = (7,8-dihydropterin-6-yl)methyl diphosphate + AMP + H(+) [RHEA:11412]

Sub-pathway: 7,8-dihydrofolate from 2-amino-4-hydroxy-6-hydroxymethyl-7,8-dihydropteridine diphosphate and 4-aminobenzoate
Step 1 of 2: dihydropteroate synthase (EC 2.5.1.15). Genes: SAMN05660472_01752 (A0A1G9DVX9)
  (7,8-dihydropterin-6-yl)methyl diphosphate + 4-aminobenzoate = 7,8-dihydropteroate + diphosphate [RHEA:19949]
